Pathway: beta-Alanine metabolism - Vulpes vulpes (red fox)
KEGG pathway vvp00410
Organism: Vulpes vulpes (red fox) (Eukaryotes > Animals > Mammals > Carnivora)
Projected from a reference pathway through KEGG orthologs, so not all of it need apply to this organism.
Class: Metabolism > Metabolism of other amino acids

Pyrimidine degradation, uracil => beta-alanine, thymine => 3-aminoisobutanoate (module M00046, complete in this genome):
Step 1: Uracil <=> 5,6-Dihydrouracil. 5,6-Dihydrouracil + NADP+ <=> Uracil + NADPH + H+ (R00978, EC 1.3.1.2). Catalysed by dihydropyrimidine dehydrogenase (NADP+): DPYD (112918343).
Step 2: 5,6-Dihydrouracil <=> 3-Ureidopropionate. 5,6-Dihydrouracil + H2O <=> 3-Ureidopropionate (R02269, EC 3.5.2.2). Catalysed by dihydropyrimidinase: DPYS (112917006).
Step 3: 3-Ureidopropionate <=> beta-Alanine. 3-Ureidopropionate + H2O <=> beta-Alanine + CO2 + Ammonia (R00905, EC 3.5.1.6). Catalysed by beta-ureidopropionase: UPB1 (112907515).
Step 4: New starting compound: Thymine => (R)-5,6-Dihydrothymine. (R)-5,6-Dihydrothymine + NADP+ <=> Thymine + NADPH + H+ (R01415, EC 1.3.1.2). Catalysed by dihydropyrimidine dehydrogenase (NADP+): DPYD.
Step 5: (R)-5,6-Dihydrothymine => (R)-3-Ureidoisobutyrate. (R)-5,6-Dihydrothymine + H2O <=> (R)-3-Ureidoisobutyrate (R03055, EC 3.5.2.2). Catalysed by dihydropyrimidinase: DPYS.
Step 6: (R)-3-Ureidoisobutyrate => (R)-3-Amino-2-methylpropanoate. (R)-3-Ureidoisobutyrate + H2O <=> (R)-3-Amino-2-methylpropanoate + CO2 + Ammonia (R04666, EC 3.5.1.6). Catalysed by beta-ureidopropionase: UPB1.

Malonate semialdehyde pathway, propanoyl-CoA => acetyl-CoA (module M00013, partly present):
Step 1: Propanoyl-CoA <=> Propenoyl-CoA. Electron-transferring flavoprotein + Propanoyl-CoA <=> Reduced electron-transferring flavoprotein + Propenoyl-CoA (R04432, EC 1.3.8.1). Catalysed by butyryl-CoA dehydrogenase: ACADS (112932920). Alternatively: Propanoyl-CoA + Oxygen <=> Propenoyl-CoA + Hydrogen peroxide (R12356, EC 1.3.3.6). Catalysed by acyl-CoA oxidase: ACOX1 (112920813), ACOX3 (112920542).
Step 2: Propenoyl-CoA <=> 3-Hydroxypropionyl-CoA. 3-Hydroxypropionyl-CoA <=> Propenoyl-CoA + H2O (R03045, EC 4.2.1.17). Catalysed by enoyl-CoA hydratase: ECHS1 (112928847); enoyl-CoA hydratase / 3-hydroxyacyl-CoA dehydrogenase / 3,2-trans-enoyl-CoA isomerase: EHHADH (112926276); enoyl-CoA hydratase / long-chain 3-hydroxyacyl-CoA dehydrogenase: HADHA (112908532).
Step 3: 3-Hydroxypropionyl-CoA <=> 3-Hydroxypropanoate. 3-Hydroxypropanoate + CoA <=> 3-Hydroxypropionyl-CoA + H2O (R03158, EC 3.1.2.4). Catalysed by 3-hydroxyisobutyryl-CoA hydrolase: HIBCH (112922929).
Step 4: 3-Hydroxypropanoate <=> 3-Oxopropanoate. Reaction R01608. No gene is listed for this step.
Step 5: 3-Oxopropanoate => Acetyl-CoA. 3-Oxopropanoate + CoA + NAD+ <=> Acetyl-CoA + CO2 + NADH + H+ (R00705, EC 1.2.1.18, 1.2.1.27). Catalysed by malonate-semialdehyde dehydrogenase (acetylating) / methylmalonate-semialdehyde dehydrogenase: ALDH6A1 (112927265). Alternatively: 3-Oxopropanoate + CoA + NADP+ <=> Acetyl-CoA + CO2 + NADPH + H+ (R00706, EC 1.2.1.18). Catalysed by malonate-semialdehyde dehydrogenase (acetylating) / methylmalonate-semialdehyde dehydrogenase: ALDH6A1.

Further reactions:
* beta-Alanine <=> 3-Oxopropanoate. beta-Alanine + 2-Oxoglutarate <=> 3-Oxopropanoate + L-Glutamate (R00908, EC 2.6.1.19). Catalysed by 4-aminobutyrate aminotransferase / (S)-3-amino-2-methylpropionate transaminase: ABAT (112923301).
* beta-Alanine <=> beta-Alanyl-L-lysine. ATP + L-Lysine + beta-Alanine <=> ADP + Orthophosphate + beta-Alanyl-L-lysine (R00910, EC 6.3.2.11). Catalysed by carnosine synthase: CARNS1 (112924184).
* beta-Alanine => beta-Alanyl-L-arginine. ATP + L-Arginine + beta-Alanine <=> ADP + Orthophosphate + beta-Alanyl-L-arginine (R00912, EC 6.3.2.11). Catalysed by carnosine synthase: CARNS1.
* beta-Alanine => Carnosine. ATP + L-Histidine + beta-Alanine <=> ADP + Orthophosphate + Carnosine (R01164, EC 6.3.2.11). Catalysed by carnosine synthase: CARNS1.
* Carnosine => beta-Alanine + L-Histidine. Carnosine + H2O <=> beta-Alanine + L-Histidine (R01166, EC 3.4.13.18, 3.4.13.20). Catalysed by beta-Ala-His dipeptidase: CNDP1 (112919334); cytosolic nonspecific dipeptidase: CNDP2 (112919332).
* beta-Alanine => beta-Alanyl-N(pi)-methyl-L-histidine. ATP + N(pi)-Methyl-L-histidine + beta-Alanine <=> ADP + Orthophosphate + beta-Alanyl-N(pi)-methyl-L-histidine (R03286, EC 6.3.2.11). Catalysed by carnosine synthase: CARNS1.
* beta-Alanyl-N(pi)-methyl-L-histidine => beta-Alanine. beta-Alanyl-N(pi)-methyl-L-histidine + H2O <=> beta-Alanine + N(pi)-Methyl-L-histidine (R03288, EC 3.4.13.20). Catalysed by beta-Ala-His dipeptidase: CNDP1.
* L-Aspartate => beta-Alanine. L-Aspartate <=> beta-Alanine + CO2 (R00489, EC 4.1.1.11, 4.1.1.15). Catalysed by glutamate decarboxylase: 112919196, GAD1 (112916422), GAD2 (112931138); sulfinoalanine decarboxylase / aspartate 1-decarboxylase: GADL1 (112921592), CSAD (112921169).
* Malonyl-CoA => Acetyl-CoA. Malonyl-CoA <=> Acetyl-CoA + CO2 (R00233, EC 4.1.1.9). Catalysed by malonyl-CoA decarboxylase: MLYCD (112924536).
* Spermine => Spermidine + 3-Aminopropanal. Spermine + Oxygen + H2O <=> Spermidine + 3-Aminopropanal + Hydrogen peroxide (R09076, EC 1.5.3.16). Catalysed by spermine oxidase: SMOX (112930074).
* 3-Aminopropanal => beta-Alanine. 3-Aminopropanal + NAD+ + H2O <=> beta-Alanine + NADH + H+ (R00904, EC 1.2.1.3, 1.2.1.5). Catalysed by aldehyde dehydrogenase (NAD+): ALDH1B1 (112930827), ALDH3A2 (112924938), ALDH2 (112935246), ALDH16A1 (112931252); aldehyde dehydrogenase (NAD(P)+): ALDH3A1 (112924936), ALDH3B1 (112924171); aldehyde dehydrogenase family 9 member A1: ALDH9A1 (112914316); aldehyde dehydrogenase family 7 member A1: ALDH7A1 (112917127).
* 4-Aminobutyraldehyde => 4-Aminobutanoate. 4-Aminobutyraldehyde + NAD+ + H2O <=> 4-Aminobutanoate + NADH + H+ (R02549, EC 1.2.1.3). Catalysed by aldehyde dehydrogenase (NAD+): ALDH1B1, ALDH3A2, ALDH2, ALDH16A1; aldehyde dehydrogenase family 9 member A1: ALDH9A1; aldehyde dehydrogenase family 7 member A1: ALDH7A1.
* 1,3-Diaminopropane => 3-Aminopropanal. 1,3-Diaminopropane + Oxygen + H2O <=> 3-Aminopropanal + Ammonia + Hydrogen peroxide (R03139, EC 1.4.3.21). Catalysed by primary-amine oxidase: AOC2 (112910752), AOC3 (112910792).

Compounds on the reference map, across all species:
Acetyl-CoA; L-Aspartate; Malonyl-CoA; beta-Alanine; Propanoyl-CoA; Uracil; L-Histidine; 3-Oxopropanoate; Spermidine; 4-Aminobutanoate; Malonate; Carnosine; 5,6-Dihydrouracil; 4-Aminobutyraldehyde; Spermine; Propynoate; Pantothenate; Propenoyl-CoA; 1,3-Diaminopropane; 3-Hydroxypropanoate; N-Acetyl-beta-alanine; beta-Alanyl-N(pi)-methyl-L-histidine; beta-Alanyl-CoA; 3-Ureidopropionate; D-4'-Phosphopantothenate; Quinolinate; beta-Alanyl-L-arginine; beta-Alanyl-L-lysine; 3-Aminopropanal; 3-Hydroxypropionyl-CoA; beta-Nitropropanoate; 3-Aminopropiononitrile

Modules complete in this genome:
* Pyrimidine degradation, uracil => beta-alanine, thymine => 3-aminoisobutanoate (M00046)

Related pathways:
* Fatty acid biosynthesis; Pyrimidine metabolism; Alanine, aspartate and glutamate metabolism; Arginine and proline metabolism; Propanoate metabolism; Pantothenate and CoA biosynthesis
